# Ascorbate and aldarate metabolism - Bacillus rossius redtenbacheri
KEGG pathway bror00053
Organism: Bacillus rossius redtenbacheri (Eukaryotes > Animals > Insects > other Insecta)
Projected from a reference pathway through KEGG orthologs, so not all of it need apply to this organism.
Class: Metabolism > Carbohydrate metabolism

[Ascorbate biosynthesis, animals, glucose-1P => ascorbate (module M00129, complete in this genome)]
1) D-Glucose 1-phosphate => UDP-glucose. UTP + D-Glucose 1-phosphate <=> Diphosphate + UDP-glucose (R00289, EC 2.7.7.9). Catalysed by UTP--glucose-1-phosphate uridylyltransferase: UGP (134537360).
2) UDP-glucose => UDP-glucuronate. UDP-glucose + H2O + 2 NAD+ <=> UDP-glucuronate + 2 NADH + 2 H+ (R00286, EC 1.1.1.22). Catalysed by UDPglucose 6-dehydrogenase: sgl (134540664).
3) UDP-glucuronate <=> beta-D-Glucuronoside. UDP-glucuronate + ROH <=> UDP + beta-D-Glucuronoside (R01383, EC 2.4.1.17). Catalysed by glucuronosyltransferase: 134527607, 134530014, 134530216, 134530533, 134530534, 134531270, 134534178, 134536347, 134537195, 134537241, 134537432, 134538136, 134538632, 134541770, 134541932, 134541933, 134543173, 134543317.
4) beta-D-Glucuronoside => D-Glucuronate. H2O + beta-D-Glucuronoside <=> D-Glucuronate + Alcohol (R01478, EC 3.2.1.31). Catalysed by beta-glucuronidase: 134530293, 134532576, 134532579, 134532623, 134532987, 134538543.
5) D-Glucuronate <=> L-Gulonate. L-Gulonate + NADP+ <=> D-Glucuronate + NADPH + H+ (R01481, EC 1.1.1.2). Catalysed by alcohol dehydrogenase (NADP+): 134530058, 134530172, 134531103, 134531491, 134531618, 134531748, 134532067, 134535980, 134536016, 134536017.
6) L-Gulonate <=> L-Gulono-1,4-lactone. L-Gulono-1,4-lactone + H2O <=> L-Gulonate (R02933, EC 3.1.1.17). Catalysed by gluconolactonase: 134535400, 134535588, 134542004, 134542009, 134542312.
7) L-Gulono-1,4-lactone => Ascorbate. L-Gulono-1,4-lactone + Oxygen <=> L-xylo-Hexulonolactone + Hydrogen peroxide (R03184, EC 1.1.3.8). Catalysed by L-gulonolactone oxidase: 134532170. Then: Ascorbate <=> L-xylo-Hexulonolactone (R00647). Non-enzymatic. Alternatively: L-Gulono-1,4-lactone + Oxygen <=> Ascorbate + Hydrogen peroxide (R10053, EC 1.1.3.8). Catalysed by L-gulonolactone oxidase: 134532170.

[Further reactions]
* myo-Inositol => D-Glucuronate. myo-Inositol + Oxygen <=> D-Glucuronate + H2O (R01184, EC 1.13.99.1). Catalysed by inositol oxygenase: 134541623.
* UDP-glucuronate => D-Glucuronate. UDP-glucuronate + H2O <=> UDP + D-Glucuronate (R08615, EC 2.4.1.17). Catalysed by glucuronosyltransferase: 134527607, 134530014, 134530216, 134530533, 134530534, 134531270, 134534178, 134536347, 134537195, 134537241, 134537432, 134538136, 134538632, 134541770, 134541932, 134541933, 134543173, 134543317.
* D-Glucuronolactone <=> D-Glucarate. D-Glucuronolactone + NAD+ + 2 H2O <=> D-Glucarate + NADH + H+ (R02957, EC 1.2.1.3). Catalysed by aldehyde dehydrogenase (NAD+): 134528358, 134531871, 134533044, Aldh (134537608); aldehyde dehydrogenase family 7 member A1: Aldh7A1 (134530183).
* 2,5-Dioxopentanoate <=> 2-Oxoglutarate. 2,5-Dioxopentanoate + NADP+ + H2O <=> 2-Oxoglutarate + NADPH + H+ (R00264, EC 1.2.1.3). Catalysed by aldehyde dehydrogenase (NAD+): 134528358, 134531871, 134533044, Aldh.

[Modules complete in this genome]
* Ascorbate biosynthesis, animals, glucose-1P => ascorbate (M00129)
